A KEGG organism pathway
Organism: Bos mutus (wild yak) (Eukaryotes > Animals > Mammals > Artiodactyla)
Genes are placed on KEGG's reference pathway by orthology. The organism may not use every step.

## Interactions and regulation (reference wiring, genes placed by orthology)
  Key: -> activation, -| inhibition, => induced expression, =| repressed expression, --- binding, -+- dissociation, ..> indirect effect, -/- lost interaction, ... state change.
  CALM2 group (CALM2, CALML3, CALM1, CALM3, CALML4, CALML6, 102265605 [CALM], 102266295 [CALM], 102271961 [CALM], 102280361 [CALM], 102287375 [CALM]) --- MYO3B/MYO3A
  MYO3B/MYO3A --- ACTG1/ACTB
  GNAQ/GNG13 -> PLCB4 group (PLCB4, PLCB1, PLCB3, PLCB2)
  PLCB4 group -> Diacylglycerol; D-myo-Inositol 1,4,5-trisphosphate
  Diacylglycerol -> PRKCA
  PRKCA -> TRPC4 (phosphorylation)
  D-myo-Inositol 1,4,5-trisphosphate -> ITPR1
  Arachidonate -> TRPC4
  Calcium cation -> PRKCA
  Calcium cation --- CALM2 group
  Calcium cation ..> TRPC4

## Genes
  GRK2 (102286310): G protein-coupled receptor kinase 2 [K00910; EC 2.7.11.15]
  GRK3 (102288247): G protein-coupled receptor kinase 3 [K00910; EC 2.7.11.15]
  102265605: calmodulin-alpha [K02183]
  102266295: calmodulin [K02183]
  CALM2 (102268061): calmodulin-2 isoform X2 [K02183]
  CALML3 (102269657): calmodulin-like protein 3 [K02183]
  102271961: calmodulin-2/4-like [K02183]
  102280361: calmodulin-alpha [K02183]
  CALM1 (102281667): calmodulin-1 isoform X1 [K02183]
  CALM3 (102282476): calmodulin-3 [K02183]
  CALML4 (102284406): calmodulin-like protein 4 [K02183]
  CALML6 (102285968): LOW QUALITY PROTEIN: calmodulin-like protein 6 [K02183]
  102287375: calmodulin [K02183]
  PRKCA (102278724): protein kinase C alpha type isoform X1 [K02677; EC 2.7.11.13]
  CAMK2A (102271451): calcium/calmodulin-dependent protein kinase type II subunit alpha [K04515; EC 2.7.11.17]
  CAMK2G (102279381): calcium/calmodulin-dependent protein kinase type II subunit gamma isoform X1 [K04515; EC 2.7.11.17]
  CAMK2D (102280002): calcium/calmodulin-dependent protein kinase type II subunit delta isoform X1 [K04515; EC 2.7.11.17]
  CAMK2B (102281822): calcium/calmodulin-dependent protein kinase type II subunit beta isoform X1 [K04515; EC 2.7.11.17]
  GNG13 (102287565): guanine nucleotide-binding protein G(I)/G(S)/G(O) subunit gamma-13 [K04547]
  GNAQ (102287414): G protein subunit alpha q [K04634]
  ITPR1 (102269088): inositol 1,4,5-trisphosphate-gated calcium channel ITPR1 isoform X1 [K04958]
  TRPC4 (102267732): transient receptor potential cation channel subfamily C member 4 [K04967]
  ACTG1 (102285564): actin, cytoplasmic 2 [K05692]
  ACTB (102286048): LOW QUALITY PROTEIN: actin, cytoplasmic 1 [K05692]
  PLCB4 (102264989): 1-phosphatidylinositol 4,5-bisphosphate phosphodiesterase beta-4 isoform X1 [K05858; EC 3.1.4.11]
  PLCB1 (102273347): 1-phosphatidylinositol 4,5-bisphosphate phosphodiesterase beta-1 isoform X1 [K05858; EC 3.1.4.11]
  PLCB3 (102276260): 1-phosphatidylinositol 4,5-bisphosphate phosphodiesterase beta-3 isoform X1 [K05858; EC 3.1.4.11]
  PLCB2 (102278948): LOW QUALITY PROTEIN: 1-phosphatidylinositol 4,5-bisphosphate phosphodiesterase beta-2 [K05858; EC 3.1.4.11]
  MYO3B (102271577): myosin IIIB [K08834; EC 2.7.11.1]
  MYO3A (102276887): myosin IIIA [K08834; EC 2.7.11.1]
  DAGLB (102272971): diacylglycerol lipase beta [K13806; EC 3.1.1.116]
  DAGLA (102275007): diacylglycerol lipase alpha [K13806; EC 3.1.1.116]
  PPEF2 (102265962): protein phosphatase with EF-hand domain 2 [K13807; EC 3.1.3.16]
  PPEF1 (102269490): protein phosphatase with EF-hand domain 1 [K13807; EC 3.1.3.16]

This pathway is Phototransduction - fly - Bos mutus (wild yak).
KEGG pathway bom04745
Class: Organismal Systems > Sensory system
